MapMan bin: Nucleotide metabolism > purines > catabolism > ureidoglycine aminohydrolase
Species: Solanum tuberosum
Database: MapMan bin assignment (PLAZA 5.0)
Identifier: 6.1.5.9
Parent bin: Nucleotide metabolism > purines > catabolism

Genes assigned to this bin (1):
- LOC102579476 ((S)-ureidoglycine aminohydrolase)
